Organism: Kushneria phyllosphaerae. Proteins placed by automatic annotation (unreviewed entries).

Sub-pathway: glycine from L-serine
Step 1 of 1: glycine hydroxymethyltransferase (EC 2.1.2.1). Genes: glyA (KSP9073_00881, A0A2R8CJ06), glyA1 (KSP9073_02413, A0A2R8CNC5)
  (6R)-5,10-methylene-5,6,7,8-tetrahydrofolate + glycine + H2O = (6S)-5,6,7,8-tetrahydrofolate + L-serine [RHEA:15481]

Pathway: glycine biosynthesis (amino-acid biosynthesis) in Kushneria phyllosphaerae.
